Organism: Actinomadura syzygii. Proteins placed by automatic annotation (unreviewed entries).

Sub-pathway: L-leucine from 3-methyl-2-oxobutanoate
Step 1 of 4: 2-isopropylmalate synthase (EC 2.3.3.13). Genes: leuA (FXF65_26230, A0A5D0TZ42), leuA (FXF65_24415, A0A5D0U3D3)
  3-methyl-2-oxobutanoate + acetyl-CoA + H2O = (2S)-2-isopropylmalate + CoA + H(+) [RHEA:21524]
Step 2 of 4: 3-isopropylmalate dehydratase (EC 4.2.1.33). Genes: leuD (FXF65_27505, A0A5D0U2B4), leuC (FXF65_27510, A0A5D0U2G9)
  (2R,3S)-3-isopropylmalate = (2S)-2-isopropylmalate [RHEA:32287]
Step 4 of 4: branched-chain-amino-acid transaminase (EC 2.6.1.42). Genes: FXF65_27695 (A0A5D0U192)
  L-valine + 2-oxoglutarate = 3-methyl-2-oxobutanoate + L-glutamate [RHEA:24813]
  L-leucine + 2-oxoglutarate = 4-methyl-2-oxopentanoate + L-glutamate [RHEA:18321]
  L-isoleucine + 2-oxoglutarate = (S)-3-methyl-2-oxopentanoate + L-glutamate [RHEA:24801]

Pathway: L-leucine biosynthesis (amino-acid biosynthesis) in Actinomadura syzygii.
